A KEGG organism pathway
Organism: Glycine max (soybean) (Eukaryotes > Plants > Eudicots > Pea family)
Derived from the reference map by orthology, which does not show that the pathway is active here.

Reactions:
- trans,trans-Farnesyl diphosphate => Presqualene diphosphate. 2 trans,trans-Farnesyl diphosphate <=> Diphosphate + Presqualene diphosphate (R00702, EC 2.5.1.21). Catalysed by farnesyl-diphosphate farnesyltransferase: 100775983, 547940.
- Presqualene diphosphate => Squalene. Presqualene diphosphate + NADPH + H+ <=> Diphosphate + Squalene + NADP+ (R02872, EC 2.5.1.21). Catalysed by farnesyl-diphosphate farnesyltransferase: 100775983, 547940.
- Squalene => (S)-2,3-Epoxysqualene. Squalene + Oxygen + [Reduced NADPH---hemoprotein reductase] <=> (S)-2,3-Epoxysqualene + [Oxidized NADPH---hemoprotein reductase] + H2O (R02874, EC 1.14.14.17). Catalysed by squalene monooxygenase: 100795027, 100795522, 100796946, 100800329, 100804406, 100808856, 100810547, 100820031.
- (S)-2,3-Epoxysqualene <=> Lupeol (R06466, EC 5.4.99.41). Catalysed by lupeol synthase: 100794151, 100810400.
- (S)-2,3-Epoxysqualene <=> beta-Amyrin (R06469, EC 5.4.99.39). Catalysed by beta-amyrin synthase: 100778398, 100781065, 100809670, 100810544, AMS1 (547702).
- beta-Amyrin => 24-Hydroxy-beta-amyrin. beta-Amyrin + [Reduced NADPH---hemoprotein reductase] + Oxygen <=> 24-Hydroxy-beta-amyrin + [Oxidized NADPH---hemoprotein reductase] + H2O (R09604, EC 1.14.14.134). Catalysed by beta-amyrin 24-hydroxylase: CYP93E1 (100037459).
- trans,trans-Farnesyl diphosphate => (-)-Germacrene D. trans,trans-Farnesyl diphosphate <=> (-)-Germacrene D + Diphosphate (R07648, EC 4.2.3.75). Catalysed by (-)-germacrene D synthase: TPS19 (100781367), TPS16 (100794444), 100802427.
- trans,trans-Farnesyl diphosphate => Nerolidol. trans,trans-Farnesyl diphosphate + H2O <=> Nerolidol + Diphosphate (R08374, EC 4.2.3.48). Catalysed by (3S,6E)-nerolidol synthase: TPS4 (100782471), TPS5 (100783015), TPS6 (100814957).
- trans,trans-Farnesyl diphosphate => alpha-Farnesene. trans,trans-Farnesyl diphosphate <=> alpha-Farnesene + Diphosphate (R08696, EC 4.2.3.46). Catalysed by alpha-farnesene synthase: TPS27 (100805428), TPS21 (100812119).
- (2E,6E)-Farnesol => 2-trans,6-trans-Farnesal. (2E,6E)-Farnesol + NAD+ <=> 2-trans,6-trans-Farnesal + NADH + H+ (R10412, EC 1.1.1.354). Catalysed by NAD+-dependent farnesol dehydrogenase: 100792747.

Name of this pathway: Sesquiterpenoid and triterpenoid biosynthesis - Glycine max (soybean)
KEGG pathway gmx00909
Class: Metabolism > Metabolism of terpenoids and polyketides

Sesquiterpenoids (C15 terpenoids) are a group of terpenoids consisting of three isoprene units. They are derive from farnesyl diphosphate (FPP) and can be cyclized to produce various skeletal structures. Sesquiterpenoid biosynthesis begins with the loss of diphosphate from FPP under the action of sesquiterpene synthesis enzymes, generating an allylic cation that is highly susceptible to intramolecular attacks. Cyclization of the farnesyl cation may take place onto either of the remaining double bonds with the result that 6-, 10-, or 11-membered rings may be formed. Many sesquiterpenoids have been isolated from plants, fungi, marine organisms, and Streptomyces species. This map shows a few examples of acyclic and cyclic sesquiterpenoids.
